Pathway: Lipopolysaccharide biosynthesis - Methylomonas denitrificans
KEGG pathway mdn00540
Organism: Methylomonas denitrificans (Prokaryotes > Bacteria > other Gammaproteobacteria > Methylomonas)
The steps and any description are KEGG's general ones. This genome's genes are matched to them by orthology.
Class: Metabolism > Glycan biosynthesis and metabolism

Lipopolysaccharide (LPS) is the major component of the outer membrane of Gram-negative bacteria consisting of three domains: a hydrophobic anchor called lipid A, a non-repeating core oligosaccharide (OS) and a repetitive glycan polymer called O-antigen or O-polysaccharide (O-PS). The enzymes for the biosynthesis of lipid A are well conserved among Gram-negative bacterial species. The core OS connecting lipid A with O-antigen is divided into inner and outer parts. Five core types, K-12 and R1-R4, are identified in Escherichia coli, with the common inner part composed of Kdo (ketodeoxyoctulosonic acid) and Hep (heptose) residues and the outer part made of various sugar residues. O-antigen is the most variable part used for serotyping of pathogenic Escherichia coli, where about 170 types are known. All three domains are involved in toxicity, pathogenicity, antimicrobial resistance and other activities.

KDO2-lipid A biosynthesis, Raetz pathway, LpxL-LpxM type (module M00060, partly present)
1) UDP-N-acetyl-alpha-D-glucosamine => UDP-3-O-(3-hydroxytetradecanoyl)-N-acetylglucosamine. (3R)-3-Hydroxytetradecanoyl-[acyl-carrier protein] + UDP-N-acetyl-alpha-D-glucosamine <=> Acyl-carrier protein + UDP-3-O-(3-hydroxytetradecanoyl)-N-acetylglucosamine (R04567, EC 2.3.1.129). Catalysed by UDP-N-acetylglucosamine acyltransferase: JT25_000955, JT25_015075.
2) UDP-3-O-(3-hydroxytetradecanoyl)-N-acetylglucosamine => UDP-3-O-(3-hydroxytetradecanoyl)-D-glucosamine. UDP-3-O-(3-hydroxytetradecanoyl)-N-acetylglucosamine + H2O <=> UDP-3-O-(3-hydroxytetradecanoyl)-D-glucosamine + Acetate (R04587, EC 3.5.1.108). Catalysed by UDP-3-O-[3-hydroxymyristoyl] N-acetylglucosamine deacetylase: JT25_012215.
3) UDP-3-O-(3-hydroxytetradecanoyl)-D-glucosamine => UDP-2,3-bis(3-hydroxytetradecanoyl)glucosamine. UDP-3-O-(3-hydroxytetradecanoyl)-D-glucosamine + (3R)-3-Hydroxytetradecanoyl-[acyl-carrier protein] <=> UDP-2,3-bis(3-hydroxytetradecanoyl)glucosamine + Acyl-carrier protein (R04550, EC 2.3.1.191). Catalysed by UDP-3-O-[3-hydroxymyristoyl] glucosamine N-acyltransferase: JT25_015635.
4) UDP-2,3-bis(3-hydroxytetradecanoyl)glucosamine => Lipid X. UDP-2,3-bis(3-hydroxytetradecanoyl)glucosamine + H2O <=> UMP + Lipid X (R04549, EC 3.6.1.54). Catalysed by UDP-2,3-diacylglucosamine hydrolase: JT25_004980.
5) UDP-2,3-bis(3-hydroxytetradecanoyl)glucosamine + Lipid X => Lipid A disaccharide. UDP-2,3-bis(3-hydroxytetradecanoyl)glucosamine + Lipid X <=> UDP + Lipid A disaccharide (R04606, EC 2.4.1.182). Catalysed by lipid-A-disaccharide synthase: JT25_002155.
6) Lipid A disaccharide => 2,3,2'3'-Tetrakis(3-hydroxytetradecanoyl)-D-glucosaminyl-1,6-beta-D-glucosamine 1,4'-bisphosphate. ATP + Lipid A disaccharide <=> ADP + 2,3,2'3'-Tetrakis(3-hydroxytetradecanoyl)-D-glucosaminyl-1,6-beta-D-glucosamine 1,4'-bisphosphate (R04657, EC 2.7.1.130). Catalysed by tetraacyldisaccharide 4'-kinase: JT25_022255.
7) 2,3,2'3'-Tetrakis(3-hydroxytetradecanoyl)-D-glucosaminyl-1,6-beta-D-glucosamine 1,4'-bisphosphate => 3-Deoxy-D-manno-octulosonyl-lipid IV(A). 2,3,2'3'-Tetrakis(3-hydroxytetradecanoyl)-D-glucosaminyl-1,6-beta-D-glucosamine 1,4'-bisphosphate + CMP-3-deoxy-D-manno-octulosonate <=> 3-Deoxy-D-manno-octulosonyl-lipid IV(A) + CMP (R04658, EC 2.4.99.12). Catalysed by 3-deoxy-D-manno-octulosonic-acid transferase: JT25_017225.
8) 3-Deoxy-D-manno-octulosonyl-lipid IV(A) => KDO2-lipid IVA. 3-Deoxy-D-manno-octulosonyl-lipid IV(A) + CMP-3-deoxy-D-manno-octulosonate <=> KDO2-lipid IVA + CMP (R05074, EC 2.4.99.13). Catalysed by 3-deoxy-D-manno-octulosonic-acid transferase: JT25_017225.
9) KDO2-lipid IVA => Lauroyl-KDO2-lipid IV(A). Reaction R05146. No gene is listed for this step.
10) Lauroyl-KDO2-lipid IV(A) => KDO2-lipid A. Reaction R05075. No gene is listed for this step.

Further reactions
  3-Deoxy-D-manno-octulosonyl-lipid IV(A) + CMP-3-deoxy-D-manno-octulosonate <=> Di[3-deoxy-D-manno-octulosonyl]-lipid IV(A) + CMP (R06285, EC 2.4.99.13). Catalysed by 3-deoxy-D-manno-octulosonic-acid transferase: JT25_017225.

Other genes on the map
  JT25_006195: lipopolysaccharide heptosyltransferase I [K02841; EC 2.4.99.23]
  JT25_006190: ADP-heptose--LPS heptosyltransferase [K02843; EC 2.4.99.24]
  JT25_012835: glycosyl transferase [K02849; EC 2.4.99.25]
